MapMan bin: Protein homeostasis > protein quality control > ER Quality Control (ERQC) machinery > BiP chaperone system > ERdj3B-BiP-SDF2 chaperone complex > co-chaperone component ERdj3a
Species: Ananas comosus
Database: MapMan bin assignment (PLAZA 5.0)
Identifier: 19.1.1.2.1.2
Parent bin: Protein homeostasis > protein quality control > ER Quality Control (ERQC) machinery > BiP chaperone system > ERdj3B-BiP-SDF2 chaperone complex

Genes assigned to this bin (1):
- LOC109727959 (dnaJ protein ERDJ3B)
